A KEGG organism pathway
Organism: Phocaeicola dorei HS1_L_1_B_010 (Prokaryotes > Bacteria > Bacteroidota > Phocaeicola)
Projected from a reference pathway through KEGG orthologs, so not all of it need apply to this organism.

Reaction sequence 1
(1) Malonyl-[acyl-carrier protein] => Malonyl-[acp] methyl ester. S-Adenosyl-L-methionine + Malonyl-[acyl-carrier protein] <=> S-Adenosyl-L-homocysteine + Malonyl-[acp] methyl ester (R09543, EC 2.1.1.197). Catalysed by malonyl-CoA O-methyltransferase: EL88_07275.
(2) Malonyl-[acp] methyl ester => 3-Ketoglutaryl-[acp] methyl ester. Malonyl-[acp] methyl ester + Malonyl-[acyl-carrier protein] <=> 3-Ketoglutaryl-[acp] methyl ester + CO2 + Acyl-carrier protein (R10115, EC 2.3.1.179, 2.3.1.41). Catalysed by 3-oxoacyl-[acyl-carrier-protein] synthase I: EL88_24205, EL88_24235, EL88_24245; 3-oxoacyl-[acyl-carrier-protein] synthase II: EL88_24400.
(3) 3-Ketoglutaryl-[acp] methyl ester => 3-Hydroxyglutaryl-[acp] methyl ester. 3-Ketoglutaryl-[acp] methyl ester + NADPH + H+ <=> 3-Hydroxyglutaryl-[acp] methyl ester + NADP+ (R10116, EC 1.1.1.100). Catalysed by 3-oxoacyl-[acyl-carrier protein] reductase: EL88_21375, EL88_24200.
(4) 3-Hydroxyglutaryl-[acp] methyl ester => Enoylglutaryl-[acp] methyl ester. 3-Hydroxyglutaryl-[acp] methyl ester <=> Enoylglutaryl-[acp] methyl ester + H2O (R10117, EC 4.2.1.59). Catalysed by 3-hydroxyacyl-[acyl-carrier-protein] dehydratase: EL88_24275.
(5) Enoylglutaryl-[acp] methyl ester => Glutaryl-[acp] methyl ester. Enoylglutaryl-[acp] methyl ester + NADPH + H+ <=> Glutaryl-[acp] methyl ester + NADP+ (R10118, EC 1.3.1.10). Catalysed by enoyl-[acyl-carrier protein] reductase I: EL88_17345.
(6) Glutaryl-[acp] methyl ester => 3-Ketopimeloyl-[acp] methyl ester. Glutaryl-[acp] methyl ester + Malonyl-[acyl-carrier protein] <=> 3-Ketopimeloyl-[acp] methyl ester + CO2 + Acyl-carrier protein (R10119, EC 2.3.1.179, 2.3.1.41). Catalysed by 3-oxoacyl-[acyl-carrier-protein] synthase I: EL88_24205, EL88_24235, EL88_24245; 3-oxoacyl-[acyl-carrier-protein] synthase II: EL88_24400.
(7) 3-Ketopimeloyl-[acp] methyl ester => 3-Hydroxypimeloyl-[acp] methyl ester. 3-Ketopimeloyl-[acp] methyl ester + NADPH + H+ <=> 3-Hydroxypimeloyl-[acp] methyl ester + NADP+ (R10120, EC 1.1.1.100). Catalysed by 3-oxoacyl-[acyl-carrier protein] reductase: EL88_21375, EL88_24200.
(8) 3-Hydroxypimeloyl-[acp] methyl ester => Enoylpimeloyl-[acp] methyl ester. 3-Hydroxypimeloyl-[acp] methyl ester <=> Enoylpimeloyl-[acp] methyl ester + H2O (R10121, EC 4.2.1.59). Catalysed by 3-hydroxyacyl-[acyl-carrier-protein] dehydratase: EL88_24275.
(9) Enoylpimeloyl-[acp] methyl ester => Pimeloyl-[acyl-carrier protein] methyl ester. Enoylpimeloyl-[acp] methyl ester + NADPH + H+ <=> Pimeloyl-[acyl-carrier protein] methyl ester + NADP+ (R10122, EC 1.3.1.10). Catalysed by enoyl-[acyl-carrier protein] reductase I: EL88_17345.
(10) Pimeloyl-[acyl-carrier protein] methyl ester => Pimeloyl-[acyl-carrier protein]. Pimeloyl-[acyl-carrier protein] methyl ester + H2O <=> Pimeloyl-[acyl-carrier protein] + Methanol (R09725, EC 3.1.1.85). Catalysed by pimeloyl-[acyl-carrier protein] methyl ester esterase: EL88_07270.

Reaction sequence 2
(1) Pimeloyl-[acyl-carrier protein] => 8-Amino-7-oxononanoate. Pimeloyl-[acyl-carrier protein] + L-Alanine <=> 8-Amino-7-oxononanoate + Acyl-carrier protein + CO2 (R10124, EC 2.3.1.47). Catalysed by 8-amino-7-oxononanoate synthase: EL88_07265.
(2) New starting compound: Pimeloyl-CoA => 8-Amino-7-oxononanoate. Pimeloyl-CoA + L-Alanine <=> 8-Amino-7-oxononanoate + CoA + CO2 (R03210, EC 2.3.1.47). Catalysed by 8-amino-7-oxononanoate synthase: EL88_07265.
(3) 8-Amino-7-oxononanoate => 7,8-Diaminononanoate. S-Adenosyl-L-methionine + 8-Amino-7-oxononanoate <=> S-Adenosyl-4-methylthio-2-oxobutanoate + 7,8-Diaminononanoate (R03231, EC 2.6.1.62). Catalysed by adenosylmethionine---8-amino-7-oxononanoate aminotransferase: EL88_07260.
(4) 7,8-Diaminononanoate => Dethiobiotin. ATP + 7,8-Diaminononanoate + CO2 <=> ADP + Orthophosphate + Dethiobiotin (R03182, EC 6.3.3.3). Catalysed by dethiobiotin synthetase: EL88_07280.
(5) Dethiobiotin => Biotin. Dethiobiotin + Sulfur donor + 2 S-Adenosyl-L-methionine + 2 e- + 2 H+ <=> Biotin + 2 L-Methionine + 2 5'-Deoxyadenosine (R01078, EC 2.8.1.6). Catalysed by biotin synthase: EL88_07255, EL88_21190.

Further reactions
* 8-Amino-7-(carboxyamino)nonanoate => Dethiobiotin. 8-Amino-7-(carboxyamino)nonanoate + ATP <=> Dethiobiotin + ADP + Orthophosphate (R12934, EC 6.3.3.3). Catalysed by dethiobiotin synthetase: EL88_07280.
* Biotin => Biotinyl-5'-AMP. ATP + Biotin <=> Diphosphate + Biotinyl-5'-AMP (R01074, EC 6.3.4.15). Catalysed by BirA family transcriptional regulator, biotin operon repressor / biotin---[acetyl-CoA-carboxylase] ligase: EL88_18640.
* Biotinyl-5'-AMP => Holo-[carboxylase]. Biotinyl-5'-AMP + Apo-[carboxylase] <=> AMP + Holo-[carboxylase] (R05145, EC 6.3.4.15). Catalysed by BirA family transcriptional regulator, biotin operon repressor / biotin---[acetyl-CoA-carboxylase] ligase: EL88_18640.

Other genes on the map
* EL88_09125: 2-amino-3-ketobutyrate CoA ligase [K00654; EC 2.3.1.50]

The pathway described above: Biotin metabolism - Phocaeicola dorei HS1_L_1_B_010
KEGG pathway bdo00780
Class: Metabolism > Metabolism of cofactors and vitamins

Modules complete in this genome
* Biotin biosynthesis, pimeloyl-ACP/CoA => biotin (M00123)
* Pimeloyl-ACP biosynthesis, BioC-BioH pathway, malonyl-ACP => pimeloyl-ACP (M00572)
